Phospholipid metabolism in Clavibacter lycopersici

Class: Lipid metabolism. Proteins placed by automatic annotation (unreviewed entries).

Other members. Genes: pgsA (DZG00_13615, A0A399SSQ8)
